MapMan bin: Protein biosynthesis > organelle machinery > mitochondrial ribosome > small ribosomal subunit proteome > component mtRPS16
Species: Cenchrus purpureus
Database: MapMan bin assignment (PLAZA 5.0)
Identifier: 17.7.1.2.14
Parent bin: Protein biosynthesis > organelle machinery > mitochondrial ribosome > small ribosomal subunit proteome

Genes assigned to this bin (4):
GWHGAORA048146 GWHGAORA012026 GWHGAORA007686 GWHGAORA036978
